Organism: Chenopodium quinoa
Source: MapMan bin assignment (PLAZA 5.0)

Reductase (2):
LOC110728039 LOC110689684

Reductase (3):
- LOC110723296 (thioredoxin H-type 1-like)
- LOC110724751 (thioredoxin H-type 1-like)
- LOC110724754 (thioredoxin H5-like)

MapMan bin: Protein modification > S-nitrosylation
Identifier: 18.7
Parent bin: Protein modification
Child terms with annotated genes: Protein modification > S-nitrosylation > S-nitrosoglutathione reductase (GSNOR) (2); Protein modification > S-nitrosylation > protein-S-nitrosothiol reductase (TRX5) (3)
